Organism: Magnolia biondii
Source: MapMan bin assignment (PLAZA 5.0)

Genes assigned to this bin (2):
- MBI19_g33011_MAGBIO
- MBI19_g10810_MAGBIO

MapMan bin: Solute transport > carrier-mediated transport > MFS superfamily > DHA-1 family > metal chelator transporter (ZIF/TOM)
Identifier: 24.2.2.2.1
Parent bin: Solute transport > carrier-mediated transport > MFS superfamily > DHA-1 family
